# Biosynthesis of unsaturated fatty acids - Cavia porcellus (domestic guinea pig)
KEGG pathway cpoc01040
Organism: Cavia porcellus (domestic guinea pig) (Eukaryotes > Animals > Mammals > Rodents)
Derived from the reference map by orthology, which does not show that the pathway is active here.
Class: Metabolism > Lipid metabolism

beta-Oxidation, peroxisome, VLCFA (module M00861, complete in this genome):
1) (6Z,9Z,12Z,15Z,18Z,21Z)-Tetracosahexaenoyl-CoA => (2E,6Z,9Z,12Z,15Z,18Z,21Z)-Tetracosaheptaenoyl-CoA. (6Z,9Z,12Z,15Z,18Z,21Z)-Tetracosahexaenoyl-CoA + Oxygen <=> (2E,6Z,9Z,12Z,15Z,18Z,21Z)-Tetracosaheptaenoyl-CoA + Hydrogen peroxide (R07934, EC 1.3.3.6). Catalysed by acyl-CoA oxidase: Acox1 (100135467), Acox3 (100716952).
2) (2E,6Z,9Z,12Z,15Z,18Z,21Z)-Tetracosaheptaenoyl-CoA => (3R,6Z,9Z,12Z,15Z,18Z,21Z)-3-Hydroxytetracosahexaenoyl-CoA. (3R,6Z,9Z,12Z,15Z,18Z,21Z)-3-Hydroxytetracosahexaenoyl-CoA <=> (2E,6Z,9Z,12Z,15Z,18Z,21Z)-Tetracosaheptaenoyl-CoA + H2O (R07935, EC 4.2.1.119). Catalysed by (3R)-3-hydroxyacyl-CoA dehydrogenase / 3a,7a,12a-trihydroxy-5b-cholest-24-enoyl-CoA hydratase / enoyl-CoA hydratase 2: Hsd17b4 (100379226).
3) (3R,6Z,9Z,12Z,15Z,18Z,21Z)-3-Hydroxytetracosahexaenoyl-CoA => (6Z,9Z,12Z,15Z,18Z,21Z)-3-Oxotetracosahexaenoyl-CoA. (3R,6Z,9Z,12Z,15Z,18Z,21Z)-3-Hydroxytetracosahexaenoyl-CoA + NAD+ <=> (6Z,9Z,12Z,15Z,18Z,21Z)-3-Oxotetracosahexaenoyl-CoA + NADH + H+ (R07936, EC 1.1.1.-). Catalysed by (3R)-3-hydroxyacyl-CoA dehydrogenase / 3a,7a,12a-trihydroxy-5b-cholest-24-enoyl-CoA hydratase / enoyl-CoA hydratase 2: Hsd17b4.
4) (6Z,9Z,12Z,15Z,18Z,21Z)-3-Oxotetracosahexaenoyl-CoA => (4Z,7Z,10Z,13Z,16Z,19Z)-Docosahexaenoyl-CoA. (4Z,7Z,10Z,13Z,16Z,19Z)-Docosahexaenoyl-CoA + Acetyl-CoA <=> CoA + (6Z,9Z,12Z,15Z,18Z,21Z)-3-Oxotetracosahexaenoyl-CoA (R07937, EC 2.3.1.16, 2.3.1.176). Catalysed by acetyl-CoA acyltransferase 1: Acaa1 (100722514); sterol carrier protein 2: Scp2 (100728738).
5) New starting compound: (6Z,9Z,12Z,15Z,18Z)-Tetracosapentaenoyl-CoA => (2E,6Z,9Z,12Z,15Z,18Z)-Tetracosahexaenoyl-CoA. (6Z,9Z,12Z,15Z,18Z)-Tetracosapentaenoyl-CoA + Oxygen <=> (2E,6Z,9Z,12Z,15Z,18Z)-Tetracosahexaenoyl-CoA + Hydrogen peroxide (R07950, EC 1.3.3.6). Catalysed by acyl-CoA oxidase: Acox1, Acox3.
6) (2E,6Z,9Z,12Z,15Z,18Z)-Tetracosahexaenoyl-CoA => (3R,6Z,9Z,12Z,15Z,18Z)-3-Hydroxytetracosapentaenoyl-CoA. (3R,6Z,9Z,12Z,15Z,18Z)-3-Hydroxytetracosapentaenoyl-CoA <=> (2E,6Z,9Z,12Z,15Z,18Z)-Tetracosahexaenoyl-CoA + H2O (R07951, EC 4.2.1.119). Catalysed by (3R)-3-hydroxyacyl-CoA dehydrogenase / 3a,7a,12a-trihydroxy-5b-cholest-24-enoyl-CoA hydratase / enoyl-CoA hydratase 2: Hsd17b4.
7) (3R,6Z,9Z,12Z,15Z,18Z)-3-Hydroxytetracosapentaenoyl-CoA => (6Z,9Z,12Z,15Z,18Z)-3-Oxotetracosapentaenoyl-CoA. (3R,6Z,9Z,12Z,15Z,18Z)-3-Hydroxytetracosapentaenoyl-CoA + NAD+ <=> (6Z,9Z,12Z,15Z,18Z)-3-Oxotetracosapentaenoyl-CoA + NADH + H+ (R07952, EC 1.1.1.-). Catalysed by (3R)-3-hydroxyacyl-CoA dehydrogenase / 3a,7a,12a-trihydroxy-5b-cholest-24-enoyl-CoA hydratase / enoyl-CoA hydratase 2: Hsd17b4.
8) (6Z,9Z,12Z,15Z,18Z)-3-Oxotetracosapentaenoyl-CoA => (4Z,7Z,10Z,13Z,16Z)-Docosapentaenoyl-CoA. (4Z,7Z,10Z,13Z,16Z)-Docosapentaenoyl-CoA + Acetyl-CoA <=> CoA + (6Z,9Z,12Z,15Z,18Z)-3-Oxotetracosapentaenoyl-CoA (R07953, EC 2.3.1.16, 2.3.1.176). Catalysed by acetyl-CoA acyltransferase 1: Acaa1; sterol carrier protein 2: Scp2.

Further reactions:
  (4Z,7Z,10Z,13Z,16Z,19Z)-Docosahexaenoyl-CoA => (4Z,7Z,10Z,13Z,16Z,19Z)-Docosahexaenoic acid. (4Z,7Z,10Z,13Z,16Z,19Z)-Docosahexaenoyl-CoA + H2O <=> CoA + (4Z,7Z,10Z,13Z,16Z,19Z)-Docosahexaenoic acid (R08180, EC 3.1.2.2). Catalysed by acyl-coenzyme A thioesterase 1/2/4: 100719237, 100719518, 100729928, Acot4 (100730202), 100730476.
  Palmitoyl-CoA => Hexadecanoic acid. Palmitoyl-CoA + H2O <=> CoA + Hexadecanoic acid (R01274, EC 3.1.2.2). Catalysed by acyl-coenzyme A thioesterase 1/2/4: 100719237, 100719518, 100729928, Acot4, 100730476; acyl-coenzyme A thioesterase 7: Acot7 (100725212).
  Palmitoyl-CoA => 3-Oxostearoyl-CoA + CO2 + CoA. Malonyl-CoA + Palmitoyl-CoA <=> 3-Oxostearoyl-CoA + CoA + CO2 (R07758, EC 2.3.1.199). Catalysed by elongation of very long chain fatty acids protein 6: Elovl6 (100718388).
  3-Oxostearoyl-CoA + NADPH + H+ => NADP+ + 3-Hydroxyoctadecanoyl-CoA. 3-Oxostearoyl-CoA + NADPH + H+ <=> 3-Hydroxyoctadecanoyl-CoA + NADP+ (R07759, EC 1.1.1.330). Catalysed by 17beta-estradiol 17-dehydrogenase / very-long-chain 3-oxoacyl-CoA reductase: Hsd17b12 (100730531), 101787219.
  3-Hydroxyoctadecanoyl-CoA => (2E)-Octadecenoyl-CoA. 3-Hydroxyoctadecanoyl-CoA <=> (2E)-Octadecenoyl-CoA + H2O (R07760, EC 4.2.1.134). Catalysed by very-long-chain (3R)-3-hydroxyacyl-CoA dehydratase: Hacd4 (100713755), Hacd2 (100714453), Hacd3 (100714636), Hacd1 (100723879).
  NADPH + H+ + (2E)-Octadecenoyl-CoA => Stearoyl-CoA. (2E)-Octadecenoyl-CoA + NADPH + H+ <=> Stearoyl-CoA + NADP+ (R07761, EC 1.3.1.93). Catalysed by very-long-chain enoyl-CoA reductase: Tecr (100714067).
  Stearoyl-CoA => Oleoyl-CoA. Stearoyl-CoA + 2 Ferrocytochrome b5 + Oxygen + 2 H+ <=> Oleoyl-CoA + 2 Ferricytochrome b5 + 2 H2O (R02222, EC 1.14.19.1). Catalysed by stearoyl-CoA desaturase (Delta-9 desaturase): 100718700, 100719661, Scd5 (100724515), 100727637.
  Oleoyl-CoA => (9Z)-Octadecenoic acid. Oleoyl-CoA + H2O <=> CoA + (9Z)-Octadecenoic acid (R08176, EC 3.1.2.2). Catalysed by acyl-coenzyme A thioesterase 1/2/4: 100719237, 100719518, 100729928, Acot4, 100730476; acyl-coenzyme A thioesterase 7: Acot7.
  Linoleoyl-CoA => gamma-Linolenoyl-CoA. Linoleoyl-CoA + 2 Ferrocytochrome b5 + Oxygen + 2 H+ <=> gamma-Linolenoyl-CoA + 2 Ferricytochrome b5 + 2 H2O (R03814, EC 1.14.19.3). Catalysed by acyl-CoA 6-desaturase (Delta-6 desaturase): Fads2 (100724176).
  gamma-Linolenoyl-CoA => (6Z,9Z,12Z)-Octadecatrienoic acid. gamma-Linolenoyl-CoA + H2O <=> CoA + (6Z,9Z,12Z)-Octadecatrienoic acid (R08181, EC 3.1.2.2). Catalysed by acyl-coenzyme A thioesterase 1/2/4: 100719237, 100719518, 100729928, Acot4, 100730476; acyl-coenzyme A thioesterase 7: Acot7.
  Linoleoyl-CoA => Linoleate. Linoleoyl-CoA + H2O <=> CoA + Linoleate (R08177, EC 3.1.2.2). Catalysed by acyl-coenzyme A thioesterase 1/2/4: 100719237, 100719518, 100729928, Acot4, 100730476; acyl-coenzyme A thioesterase 7: Acot7.
  (9Z,12Z,15Z)-Octadecatrienoyl-CoA => (6Z,9Z,12Z,15Z)-Octadecatetraenoyl-CoA. (9Z,12Z,15Z)-Octadecatrienoyl-CoA + 2 Ferrocytochrome b5 + Oxygen + 2 H+ <=> (6Z,9Z,12Z,15Z)-Octadecatetraenoyl-CoA + 2 Ferricytochrome b5 + 2 H2O (R07933, EC 1.14.19.3). Catalysed by acyl-CoA 6-desaturase (Delta-6 desaturase): Fads2.
  (9Z,12Z,15Z)-Octadecatrienoyl-CoA => (9Z,12Z,15Z)-Octadecatrienoic acid. (9Z,12Z,15Z)-Octadecatrienoyl-CoA + H2O <=> CoA + (9Z,12Z,15Z)-Octadecatrienoic acid (R08178, EC 3.1.2.2). Catalysed by acyl-coenzyme A thioesterase 1/2/4: 100719237, 100719518, 100729928, Acot4, 100730476; acyl-coenzyme A thioesterase 7: Acot7.
  Oleoyl-CoA => (6Z,9Z)-Octadecadienoyl-CoA. Oleoyl-CoA + 2 Ferrocytochrome b5 + Oxygen + 2 H+ <=> (6Z,9Z)-Octadecadienoyl-CoA + 2 Ferricytochrome b5 + 2 H2O (R12167, EC 1.14.19.3). Catalysed by acyl-CoA 6-desaturase (Delta-6 desaturase): Fads2.
  Stearoyl-CoA => Octadecanoic acid. Stearoyl-CoA + H2O <=> CoA + Octadecanoic acid (R08174, EC 3.1.2.2). Catalysed by acyl-coenzyme A thioesterase 1/2/4: 100719237, 100719518, 100729928, Acot4, 100730476; acyl-coenzyme A thioesterase 7: Acot7.
  Eicosanoyl-CoA => Icosanoic acid. Eicosanoyl-CoA + H2O <=> CoA + Icosanoic acid (R08175, EC 3.1.2.2). Catalysed by acyl-coenzyme A thioesterase 1/2/4: 100719237, 100719518, 100729928, Acot4, 100730476.
  (9Z,12Z,15Z,18Z,21Z)-Tetracosapentaenoyl-CoA => (6Z,9Z,12Z,15Z,18Z,21Z)-Tetracosahexaenoyl-CoA. (9Z,12Z,15Z,18Z,21Z)-Tetracosapentaenoyl-CoA + 2 Ferrocytochrome b5 + Oxygen + 2 H+ <=> (6Z,9Z,12Z,15Z,18Z,21Z)-Tetracosahexaenoyl-CoA + 2 Ferricytochrome b5 + 2 H2O (R11110, EC 1.14.19.3). Catalysed by acyl-CoA 6-desaturase (Delta-6 desaturase): Fads2.
  (9Z,12Z,15Z,18Z)-Tetracosatetraenoyl-CoA => (6Z,9Z,12Z,15Z,18Z)-Tetracosapentaenoyl-CoA. (9Z,12Z,15Z,18Z)-Tetracosatetraenoyl-CoA + 2 Ferrocytochrome b5 + Oxygen + 2 H+ <=> (6Z,9Z,12Z,15Z,18Z)-Tetracosapentaenoyl-CoA + 2 Ferricytochrome b5 + 2 H2O (R11111, EC 1.14.19.3). Catalysed by acyl-CoA 6-desaturase (Delta-6 desaturase): Fads2.
  Icosenoyl-CoA => (8Z,11Z)-Icosadienoyl-CoA. Icosenoyl-CoA + 2 Ferrocytochrome b5 + Oxygen + 2 H+ <=> (8Z,11Z)-Icosadienoyl-CoA + 2 Ferricytochrome b5 + 2 H2O (R12168, EC 1.14.19.3). Catalysed by acyl-CoA 6-desaturase (Delta-6 desaturase): Fads2.
  (8Z,11Z)-Icosadienoyl-CoA => (5Z,8Z,11Z)-Icosatrienoyl-CoA. (8Z,11Z)-Icosadienoyl-CoA + 2 Ferrocytochrome b5 + Oxygen + 2 H+ <=> (5Z,8Z,11Z)-Icosatrienoyl-CoA + 2 Ferricytochrome b5 + 2 H2O (R12169, EC 1.14.19.44). Catalysed by acyl-CoA (8-3)-desaturase (Delta-5 desaturase): Fads1 (100723348).
  (11Z,14Z,17Z)-Icosatrienoyl-CoA => (8Z,11Z,14Z,17Z)-Icosatetraenoyl-CoA. (11Z,14Z,17Z)-Icosatrienoyl-CoA + 2 Ferrocytochrome b5 + Oxygen + 2 H+ <=> (8Z,11Z,14Z,17Z)-Icosatetraenoyl-CoA + 2 Ferricytochrome b5 + 2 H2O (R12170, EC 1.14.19.3). Catalysed by acyl-CoA 6-desaturase (Delta-6 desaturase): Fads2.
  (8Z,11Z,14Z,17Z)-Icosatetraenoyl-CoA => (5Z,8Z,11Z,14Z,17Z)-Icosapentaenoyl-CoA. (8Z,11Z,14Z,17Z)-Icosatetraenoyl-CoA + 2 Ferrocytochrome b5 + Oxygen + 2 H+ <=> (5Z,8Z,11Z,14Z,17Z)-Icosapentaenoyl-CoA + 2 Ferricytochrome b5 + 2 H2O (R11060, EC 1.14.19.44). Catalysed by acyl-CoA (8-3)-desaturase (Delta-5 desaturase): Fads1.
  (5Z,8Z,11Z,14Z,17Z)-Icosapentaenoyl-CoA => (5Z,8Z,11Z,14Z,17Z)-Icosapentaenoic acid. (5Z,8Z,11Z,14Z,17Z)-Icosapentaenoyl-CoA + H2O <=> CoA + (5Z,8Z,11Z,14Z,17Z)-Icosapentaenoic acid (R08179, EC 3.1.2.2). Catalysed by acyl-coenzyme A thioesterase 1/2/4: 100719237, 100719518, 100729928, Acot4, 100730476.
  (11Z,14Z)-Icosadienoyl-CoA => 8,11,14-Eicosatrienoyl-CoA. (11Z,14Z)-Icosadienoyl-CoA + 2 Ferrocytochrome b5 + Oxygen + 2 H+ <=> 8,11,14-Eicosatrienoyl-CoA + 2 Ferricytochrome b5 + 2 H2O (R12171, EC 1.14.19.3). Catalysed by acyl-CoA 6-desaturase (Delta-6 desaturase): Fads2.
  8,11,14-Eicosatrienoyl-CoA => Dihomo-gamma-linolenate. 8,11,14-Eicosatrienoyl-CoA + H2O <=> CoA + Dihomo-gamma-linolenate (R08182, EC 3.1.2.2). Catalysed by acyl-coenzyme A thioesterase 1/2/4: 100719237, 100719518, 100729928, Acot4, 100730476.
  8,11,14-Eicosatrienoyl-CoA => Arachidonyl-CoA. 8,11,14-Eicosatrienoyl-CoA + 2 Ferrocytochrome b5 + Oxygen + 2 H+ <=> Arachidonyl-CoA + 2 Ferricytochrome b5 + 2 H2O (R11059, EC 1.14.19.44). Catalysed by acyl-CoA (8-3)-desaturase (Delta-5 desaturase): Fads1.
  Arachidonyl-CoA => Arachidonate. Arachidonyl-CoA + H2O <=> CoA + Arachidonate (R08183, EC 3.1.2.2). Catalysed by acyl-coenzyme A thioesterase 1/2/4: 100719237, 100719518, 100729928, Acot4, 100730476.
  Palmitoyl-CoA => Sapienoyl-CoA. Palmitoyl-CoA + 2 Ferrocytochrome b5 + Oxygen + 2 H+ <=> Sapienoyl-CoA + 2 Ferricytochrome b5 + 2 H2O (R12172, EC 1.14.19.3). Catalysed by acyl-CoA 6-desaturase (Delta-6 desaturase): Fads2.
  Palmitoyl-CoA => Palmitoleoyl-CoA. Palmitoyl-CoA + 2 Ferrocytochrome b5 + Oxygen + 2 H+ <=> Palmitoleoyl-CoA + 2 Ferricytochrome b5 + 2 H2O (R12173, EC 1.14.19.1). Catalysed by stearoyl-CoA desaturase (Delta-9 desaturase): 100718700, 100719661, Scd5, 100727637.

Other genes on the map:
  Baat (100719696): bile acid-CoA:amino acid N-acyltransferase [K00659; EC 2.3.1.65, 3.1.2.27, 3.1.2.2]
  Baat (100719973): bile acid-CoA:amino acid N-acyltransferase-like [K00659; EC 2.3.1.65, 3.1.2.27, 3.1.2.2]
  Elovl2 (100724371): elongation of very long chain fatty acids protein 2 [K10205; EC 2.3.1.199]
  Elovl5 (100727016): LOW QUALITY PROTEIN: elongation of very long chain fatty acids protein 5 [K10244; EC 2.3.1.199]
  Elovl1 (100718818): elongation of very long chain fatty acids protein 1 isoform X1 [K10247; EC 2.3.1.199]
  Elovl3 (100718611): elongation of very long chain fatty acids protein 3 [K10248; EC 2.3.1.199]
  Elovl4 (100720101): elongation of very long chain fatty acids protein 4 [K10249; EC 2.3.1.199]
  Elovl7 (100735649): elongation of very long chain fatty acids protein 7 [K10250; EC 2.3.1.199]

Modules complete in this genome:
  Fatty acid elongation in endoplasmic reticulum (M00415)
  beta-Oxidation, peroxisome, VLCFA (M00861)
